Pathway: Propanoate metabolism - Methylosinus sporium
KEGG pathway mspr00640
Organism: Methylosinus sporium (Prokaryotes > Bacteria > Alphaproteobacteria > Methylosinus)
Genes are placed on KEGG's reference pathway by orthology. The organism may not use every step.
Only part of this genome's gene assignments is listed here.
Class: Metabolism > Carbohydrate metabolism

Reactions:
  Propenoyl-CoA <=> 3-Hydroxypropionyl-CoA. 3-Hydroxypropionyl-CoA <=> Propenoyl-CoA + H2O (R03045, EC 4.2.1.17). Catalysed by enoyl-CoA hydratase: MSP5_003965.
  (Z)-But-2-ene-1,2,3-tricarboxylate <=> (2S,3R)-3-Hydroxybutane-1,2,3-tricarboxylate. (2S,3R)-3-Hydroxybutane-1,2,3-tricarboxylate <=> (Z)-But-2-ene-1,2,3-tricarboxylate + H2O (R04425, EC 4.2.1.99). Catalysed by aconitate hydratase A / 2-methylisocitrate dehydratase: acnA (MSP5_002654).
  Propanoyl-CoA <=> Propionyladenylate. Propionyladenylate + CoA <=> AMP + Propanoyl-CoA (R00926, EC 6.2.1.1). Catalysed by acetyl-CoA synthetase: acs (MSP5_002799).
  Propionyladenylate <=> Propanoate. ATP + Propanoate <=> Diphosphate + Propionyladenylate (R01354, EC 6.2.1.1). Catalysed by acetyl-CoA synthetase: acs.
  Thiamin diphosphate + 2-Oxobutanoate => 2-(alpha-Hydroxypropyl)thiamine diphosphate. 2-Oxobutanoate + Thiamin diphosphate <=> 2-(alpha-Hydroxypropyl)thiamine diphosphate + CO2 (R10996, EC 1.2.4.4). Catalysed by 2-oxoisovalerate dehydrogenase E1 component subunit alpha: pdhA (MSP5_002502).
  2-(alpha-Hydroxypropyl)thiamine diphosphate + Enzyme N6-(lipoyl)lysine <=> Enzyme N6-(S-propyldihydrolipoyl)lysine + Thiamin diphosphate (R10997, EC 1.2.4.4). Catalysed by 2-oxoisovalerate dehydrogenase E1 component subunit alpha: pdhA.
  Enzyme N6-(dihydrolipoyl)lysine => Enzyme N6-(lipoyl)lysine. Enzyme N6-(dihydrolipoyl)lysine + NAD+ <=> Enzyme N6-(lipoyl)lysine + NADH + H+ (R07618, EC 1.8.1.4). Catalysed by dihydrolipoyl dehydrogenase: lpdA (MSP5_000076), lpdA (MSP5_002921).
  Acetyl-CoA => Malonyl-CoA. ATP + Acetyl-CoA + HCO3- <=> ADP + Orthophosphate + Malonyl-CoA (R00742, EC 6.4.1.2). Catalysed by acetyl-CoA carboxylase, biotin carboxylase subunit: accC (MSP5_003831); acetyl-CoA carboxylase carboxyl transferase subunit beta: accD (MSP5_003154); acetyl-CoA carboxylase biotin carboxyl carrier protein: accB (MSP5_003830).
  Succinate <=> Succinyl-CoA. ATP + Succinate + CoA <=> ADP + Orthophosphate + Succinyl-CoA (R00405, EC 6.2.1.5). Catalysed by succinyl-CoA synthetase alpha subunit: sucD (MSP5_001772); succinyl-CoA synthetase beta subunit: sucC (MSP5_001849).
